One subsystem of Gut microbiome atlas model msp_1056, a genome-scale metabolic model of unclassified Sutterella (metagenomic species pangenome msp_1056): 3 reactions.
The model file names no subsystems; reactions are grouped by the subsystem or pathway that their identifiers have in BiGG, VMH, KEGG or MetaCyc, so a group may be only a fragment of its pathway.

1. Glutaconyl-1-CoA carboxy-lyase, EC 4.1.1.70
   H+ + Glutaconyl-1-CoA => CO2 + Crotonyl-CoA  (cytosol)

2. 4-Carboxymuconolactone carboxy-lyase, EC 4.1.1.44
   H+ + 4-Carboxymuconolactone <=> CO2 + 3-oxoadipate-enol-lactone  (cytosol)

3. 4-Carboxymethylbut-3-en-4-olide enol-lactonohydrolase, EC 3.1.1.24
   H2O + 3-oxoadipate-enol-lactone => H+ + 3-Oxoadipate  (cytosol)

Subsystem: Benzoate degradation